Organism: Lotus japonicus
Source: MapMan bin assignment (MapMan store resource 543)

Genes assigned to this bin (2):
- lotjagi4g1v0451800
- lotjagi4g1v0320900

MapMan bin: Coenzyme metabolism > iron-sulfur cluster assembly machinery > mitochondrial ISC system > assembly phase > adrenodoxin (FDX)
Identifier: 7.11.2.1.5
Parent bin: Coenzyme metabolism > iron-sulfur cluster assembly machinery > mitochondrial ISC system > assembly phase
